Organism: Rattus norvegicus. Proteins placed by automatic annotation (unreviewed entries).

Member: molybdopterin-synthase adenylyltransferase (EC 2.7.7.80); molybdopterin synthase sulfurtransferase (EC 2.8.1.11). Genes: Mocs3 (D4A8L5)
  [molybdopterin-synthase sulfur-carrier protein]-C-terminal Gly-Gly + ATP + H(+) = [molybdopterin-synthase sulfur-carrier protein]-C-terminal Gly-Gly-AMP + diphosphate [RHEA:43616]
  [molybdopterin-synthase sulfur-carrier protein]-C-terminal Gly-Gly-AMP + S-sulfanyl-L-cysteinyl-[cysteine desulfurase] + AH2 = [molybdopterin-synthase sulfur-carrier protein]-C-terminal-Gly-aminoethanethioate + L-cysteinyl-[cysteine desulfurase] + A + AMP + 2 H(+) [RHEA:48612]
Member: tRNA carboxymethyluridine synthase (EC 2.3.1.311). Genes: Elp3 (D4ACM1)
  uridine(34) in tRNA + acetyl-CoA + S-adenosyl-L-methionine + H2O = 5-(carboxymethyl)uridine(34) in tRNA + 5'-deoxyadenosine + L-methionine + CoA + 2 H(+) [RHEA:61020]
Other members. Genes: Elp5 (B0BMU7), Elp4 (B0BN35), Urm1 (B6ID11), Elp1 (F1LP76), Elp4-ps1 (F1M7K9), Ctu2 (A0A0G2JUT8), Elp6 (A0A8I6AHA4)

Pathway: 5-methoxycarbonylmethyl-2-thiouridine-tRNA biosynthesis (trna modification) in Rattus norvegicus.
